Bile acid biosynthesis in Bambusicola thoracicus

Class: Lipid metabolism. Proteins placed by automatic annotation (unreviewed entries).

Other members. Genes: CIB84_008508 (A0A2P4SUJ2)
